Phosphatidylethanolamine biosynthesis in Rivibacter subsaxonicus

Class: Phospholipid metabolism. Proteins placed by automatic annotation (unreviewed entries).

Sub-pathway: phosphatidylethanolamine from CDP-diacylglycerol
Step 2 of 2: phosphatidylserine decarboxylase (EC 4.1.1.65). Genes: psd (EV670_2068, A0A4V2FTC9)
  a 1,2-diacyl-sn-glycero-3-phospho-L-serine + H(+) = a 1,2-diacyl-sn-glycero-3-phosphoethanolamine + CO2 [RHEA:20828]
